A KEGG organism pathway
Organism: Chryseobacterium bernardetii (Prokaryotes > Bacteria > Bacteroidota > Chryseobacterium)
Genes are placed on KEGG's reference pathway by orthology. The organism may not use every step.

Reactions:
- 2-Oxo-3-hydroxy-4-phosphobutanoate <=> O-Phospho-4-hydroxy-L-threonine. O-Phospho-4-hydroxy-L-threonine + 2-Oxoglutarate <=> 2-Oxo-3-hydroxy-4-phosphobutanoate + L-Glutamate (R05085, EC 2.6.1.52). Catalysed by phosphoserine aminotransferase: serC (EG339_16455).
- 3-Amino-2-oxopropyl phosphate => Pyridoxine phosphate. 3-Amino-2-oxopropyl phosphate + 1-Deoxy-D-xylulose 5-phosphate <=> Pyridoxine phosphate + Orthophosphate + 2 H2O (R05838, EC 2.6.99.2). Catalysed by pyridoxine 5-phosphate synthase: EG339_22865.
- Pyridoxine phosphate => Pyridoxal phosphate. Pyridoxine phosphate + Oxygen <=> Hydrogen peroxide + Pyridoxal phosphate (R00278, EC 1.4.3.5). Catalysed by pyridoxamine 5'-phosphate oxidase: pdxH (EG339_00350).
- O-Phospho-4-hydroxy-L-threonine => 4-Hydroxy-L-threonine. O-Phospho-4-hydroxy-L-threonine + H2O <=> 4-Hydroxy-L-threonine + Orthophosphate (R05086, EC 4.2.3.1). Catalysed by threonine synthase: EG339_01005.
- Pyridoxine <=> Pyridoxal. Pyridoxine + Oxygen <=> Pyridoxal + Hydrogen peroxide (R01711, EC 1.4.3.5). Catalysed by pyridoxamine 5'-phosphate oxidase: pdxH.
- Pyridoxamine phosphate => Pyridoxal phosphate. Pyridoxamine phosphate + H2O + Oxygen <=> Pyridoxal phosphate + Ammonia + Hydrogen peroxide (R00277, EC 1.4.3.5). Catalysed by pyridoxamine 5'-phosphate oxidase: pdxH.
- Pyridoxamine <=> Pyridoxal. Pyridoxamine + H2O + Oxygen <=> Pyridoxal + Ammonia + Hydrogen peroxide (R01710, EC 1.4.3.5). Catalysed by pyridoxamine 5'-phosphate oxidase: pdxH.

Name of this pathway: Vitamin B6 metabolism - Chryseobacterium bernardetii
KEGG pathway cben00750
Class: Metabolism > Metabolism of cofactors and vitamins
